Organism: Seonamhaeicola sediminis. Proteins placed by automatic annotation (unreviewed entries).

Sub-pathway: chorismate from D-erythrose 4-phosphate and phosphoenolpyruvate
Step 3 of 7: 3-dehydroquinate dehydratase (EC 4.2.1.10). Genes: aroQ (E1J38_013810, A0A562YAR0)
  3-dehydroquinate = 3-dehydroshikimate + H2O [RHEA:21096]
Step 5 of 7: shikimate kinase (EC 2.7.1.71). Genes: aroK (E1J38_011085, A0A562YC01)
  shikimate + ATP = 3-phosphoshikimate + ADP + H(+) [RHEA:13121]
Step 6 of 7: 3-phosphoshikimate 1-carboxyvinyltransferase (EC 2.5.1.19). Genes: aroA (E1J38_005650, A0A562YFE6)
  3-phosphoshikimate + phosphoenolpyruvate = 5-O-(1-carboxyvinyl)-3-phosphoshikimate + phosphate [RHEA:21256]
Step 7 of 7: chorismate synthase (EC 4.2.3.5). Genes: aroC (E1J38_008760, A0A562YF78)
  5-O-(1-carboxyvinyl)-3-phosphoshikimate = chorismate + phosphate [RHEA:21020]

Pathway: chorismate biosynthesis (metabolic intermediate biosynthesis) in Seonamhaeicola sediminis.
